Glycolysis in Cercocebus atys

Class: Carbohydrate degradation. Proteins placed by automatic annotation (unreviewed entries).

Sub-pathway: D-glyceraldehyde 3-phosphate and glycerone phosphate from D-glucose
Step 1 of 4: hexokinase (EC 2.7.1.1); glucokinase (EC 2.7.1.2). Genes: ENSCATG00000044791.1 (A0A2K5P4J6), ENSCATG00000045218.1 (A0A2K5P7L5)
  D-glucose + ATP = D-glucose 6-phosphate + ADP + H(+) [RHEA:17825]
  a D-hexose + ATP = a D-hexose 6-phosphate + ADP + H(+) [RHEA:22740]
Step 1 of 4: hexokinase (EC 2.7.1.1); glucokinase (EC 2.7.1.2). Genes: ENSCATG00000034110.1 (A0A2K5M6A2), ENSCATG00000038402.1 (A0A2K5MYX3)
  D-glucose + ATP = D-glucose 6-phosphate + ADP + H(+) [RHEA:17825]
  a D-hexose + ATP = a D-hexose 6-phosphate + ADP + H(+) [RHEA:22740]
  D-fructose + ATP = D-fructose 6-phosphate + ADP + H(+) [RHEA:16125]
Step 1 of 4: hexokinase (EC 2.7.1.1); glucokinase (EC 2.7.1.2); mannokinase (EC 2.7.1.7). Genes: ENSCATG00000038208.1 (A0A2K5MXV2)
  D-glucose + ATP = D-glucose 6-phosphate + ADP + H(+) [RHEA:17825]
  a D-hexose + ATP = a D-hexose 6-phosphate + ADP + H(+) [RHEA:22740]
  D-fructose + ATP = D-fructose 6-phosphate + ADP + H(+) [RHEA:16125]
  D-mannose + ATP = D-mannose 6-phosphate + ADP + H(+) [RHEA:11028]
Step 2 of 4: glucose-6-phosphate isomerase (EC 5.3.1.9). Genes: pgi (A0A2K5KPU0)
  alpha-D-glucose 6-phosphate = beta-D-fructose 6-phosphate [RHEA:11816]
Step 3 of 4: 6-phosphofructokinase (EC 2.7.1.11). Genes: ENSCATG00000027401.1 (A0A2K5L8W6), PFKP (A0A2K5LBE6), ENSCATG00000038502.1 (A0A2K5N037)
  beta-D-fructose 6-phosphate + ATP = beta-D-fructose 1,6-bisphosphate + ADP + H(+) [RHEA:16109]
Step 4 of 4: fructose-bisphosphate aldolase (EC 4.1.2.13). Genes: ENSCATG00000003437.1 (A0A2K5KJ26), ENSCATG00000014333.1 (A0A2K5KT41), ENSCATG00000025661.1 (A0A2K5L6F3)
  beta-D-fructose 1,6-bisphosphate = D-glyceraldehyde 3-phosphate + dihydroxyacetone phosphate [RHEA:14729]

Sub-pathway: D-glyceraldehyde 3-phosphate from glycerone phosphate
Step 1 of 1: triose-phosphate isomerase (EC 5.3.1.1); methylglyoxal synthase (EC 4.2.3.3). Genes: ENSCATG00000004123.1 (A0A2K5KJI2), ENSCATG00000031247.1 (A0A2K5LN73), ENSCATG00000031968.1 (A0A2K5LSY8), ENSCATG00000033314.1 (A0A2K5M1D2), ENSCATG00000044075.1 (A0A2K5NZN6)
  D-glyceraldehyde 3-phosphate = dihydroxyacetone phosphate [RHEA:18585]
  dihydroxyacetone phosphate = methylglyoxal + phosphate [RHEA:17937]

Sub-pathway: pyruvate from D-glyceraldehyde 3-phosphate
Step 1 of 5: glyceraldehyde-3-phosphate dehydrogenase (phosphorylating) (EC 1.2.1.12); glyceraldehyde-3-phosphate dehydrogenase (NAD(P)(+)) (phosphorylating) (EC 1.2.1.59). Genes: ENSCATG00000033740.1 (A0A2K5M400)
  D-glyceraldehyde 3-phosphate + phosphate + NAD(+) = (2R)-3-phospho-glyceroyl phosphate + NADH + H(+) [RHEA:10300]
Step 1 of 5: glyceraldehyde-3-phosphate dehydrogenase (phosphorylating) (EC 1.2.1.12); glyceraldehyde-3-phosphate dehydrogenase (NAD(P)(+)) (phosphorylating) (EC 1.2.1.59). Genes: ENSCATG00000031725.1 (A0A2K5LRC1), ENSCATG00000044359.1 (A0A2K5P1N9)
  D-glyceraldehyde 3-phosphate + phosphate + NAD(+) = (2R)-3-phospho-glyceroyl phosphate + NADH + H(+) [RHEA:10300]
  S-nitroso-L-cysteinyl-[GAPDH] + L-cysteinyl-[protein] = L-cysteinyl-[GAPDH] + S-nitroso-L-cysteinyl-[protein] [RHEA:66684]
Step 2 of 5: phosphoglycerate kinase (EC 2.7.2.3). Genes: ENSCATG00000021299.1 (A0A2K5L239)
  (2R)-3-phosphoglycerate + ATP = (2R)-3-phospho-glyceroyl phosphate + ADP [RHEA:14801]
Step 2 of 5: phosphoglycerate kinase (EC 2.7.2.3); non-specific serine/threonine protein kinase (EC 2.7.11.1). Genes: ENSCATG00000020970.1 (A0A2K5L1L1), ENSCATG00000033928.1 (A0A2K5M5V9), ENSCATG00000038865.1 (A0A2K5N1Y6), ENSCATG00000043724.1 (A0A2K5NXU1)
  (2R)-3-phosphoglycerate + ATP = (2R)-3-phospho-glyceroyl phosphate + ADP [RHEA:14801]
  L-seryl-[protein] + ATP = O-phospho-L-seryl-[protein] + ADP + H(+) [RHEA:17989]
Step 4 of 5: phosphopyruvate hydratase (EC 4.2.1.11). Genes: ENSCATG00000036920.1 (A0A2K5MPC2), ENSCATG00000038931.1 (A0A2K5N2E0), ENSCATG00000040247.1 (A0A2K5NB50)
  (2R)-2-phosphoglycerate = phosphoenolpyruvate + H2O [RHEA:10164]
Step 5 of 5: pyruvate kinase (EC 2.7.1.40). Genes: ENSCATG00000009431.1 (A0A2K5KN42), ENSCATG00000012682.1 (A0A2K5KR38), ENSCATG00000018546.1 (A0A2K5KYW2), ENSCATG00000034447.1 (A0A2K5M8A8), ENSCATG00000037821.1 (A0A2K5MV86)
  pyruvate + ATP = phosphoenolpyruvate + ADP + H(+) [RHEA:18157]

Not placed at a step:
Other members. Genes: ENSCATG00000018546.1 (A0A2K5KZ08), ENSCATG00000040247.1 (A0A2K5NB60), ENSCATG00000042438.1 (A0A2K5NQ69)
